Folate transport and metabolism - Aquimarina besae
KEGG pathway abez04981
Organism: Aquimarina besae (Prokaryotes > Bacteria > Bacteroidota > Aquimarina)
Projected from a reference pathway through KEGG orthologs, so not all of it need apply to this organism.
Only part of this genome's gene assignments is listed here.
Class: Organismal Systems > Digestive system

Genes
  metH (ACE94K_07735): 5-methyltetrahydrofolate--homocysteine methyltransferase [K00548; EC 2.1.1.13]
  glyA (ACE94K_13335): glycine hydroxymethyltransferase [K00600; EC 2.1.2.1]
